One subsystem of 1816691.3 (emmamglass/ProbioticsAndWomensHealth), a genome-scale metabolic model of Cohnella massiliensis: 7 reactions and 29 genes.
The model file names no subsystems; reactions are grouped by the subsystem or pathway that their identifiers have in BiGG, VMH, KEGG or MetaCyc, so a group may be only a fragment of its pathway.
Identifiers like coh:EAV92_23935 are KEGG genes, often of other species, which seem to stand in for this genome's matching genes.

reaction | equation | compartment | EC | gene rule | PMID
Myo-Inositol-1(Or 4)-Monophosphatase | Inositol 3-phosphate + H2O -> Phosphate + L-Inositol | cytosol | 3.1.3.25 | coh:EAV92_23935 or eat:EAT1b_2794 | -
myo-Inositol:NAD+ 2-oxidoreductase | NAD + L-Inositol <-> 2-Inosose + NADH + H+ | cytosol | 1.1.1.18 | paef:R50345_10350 or bsm:BSM4216_1801 or moc:BB934_02615 or mff:MFFC18_16630 or cfu:CFU_1935 or pbd:PBOR_06785 or cmc:CMN_00124 or lao:AOX59_17155 or muh:HYN43_022425 or mup:A0256_12720 or agv:OJF2_43990 or byl:A4V09_15275 or tra:Trad_0842 | -
Hexokinase | ATP + D-Glucose <-> ADP + H+ + D-glucose-6-phosphate | cytosol | 2.7.1.1, 2.7.1.2 | bstg:WT74_04680 or jsv:CNX70_12780 or vne:CFK40_04740 or byi:BYI23_A007240 or hor:Hore_16050 or cohn:KCTCHS21_05110 or aft:BBF96_01805 or paeh:H70357_22520 | -
Dttp:Alpha-D-Glucose-1-Phosphate Thymidylyltransferase | Glucose-1-phosphate + TTP <-> PPi + dTDPglucose | cytosol | 2.7.7.24 | cohn:KCTCHS21_44220 or coh:EAV92_17260 or psub:Pelsub_P0248 | -
Dtdp-Glucose 4,6-Dehydratase | dTDPglucose -> dTDP-4-oxo-6-deoxy-D-glucose + H2O | cytosol | 4.2.1.46 | pbj:VN24_08430 | -
dTDP-4-dehydro-6-deoxy-D-glucose 3,5-epimerase | dTDP-4-oxo-6-deoxy-D-glucose <-> dTDP-4-oxo-L-rhamnose | cytosol | 5.1.3.13 | tco:Theco_3904 | -
Dtdp-4-Dehydrorhamnose Reductase | dTDP-4-oxo-L-rhamnose + NADPH + H+ <-> dTDP-rhamnose + NADP | cytosol | 1.1.1.133 | cohn:KCTCHS21_55660 | -

Genes: paef:R50345_10350, bsm:BSM4216_1801, moc:BB934_02615, mff:MFFC18_16630, cfu:CFU_1935, pbd:PBOR_06785, cmc:CMN_00124, lao:AOX59_17155, muh:HYN43_022425, mup:A0256_12720, agv:OJF2_43990, byl:A4V09_15275, tra:Trad_0842, coh:EAV92_23935, eat:EAT1b_2794, bstg:WT74_04680, jsv:CNX70_12780, vne:CFK40_04740, byi:BYI23_A007240, hor:Hore_16050, cohn:KCTCHS21_05110, aft:BBF96_01805, paeh:H70357_22520, cohn:KCTCHS21_44220, coh:EAV92_17260, psub:Pelsub_P0248, pbj:VN24_08430, cohn:KCTCHS21_55660, tco:Theco_3904

Subsystem: Streptomycin biosynthesis